Mureine biosynthesis in Saccharopolyspora erythraea NRRL 2338

Genome GCF_000062885.1 (Actinomycetota); 11 of 11 orthologous groups present.

- MurA, UDP-N-acetylglucosamine enolpyruvyl transferase (COG0766; EC 2.5.1.7): SACE_RS30115 (WP_009948492.1, 418 aa)
- MurB, UDP-N-acetylmuramate dehydrogenase (COG0812; 1.3.1.98): SACE_RS33640 (WP_011875219.1, 366 aa)
- MurC, UDP-N-acetylmuramate-alanine ligase (COG0773; EC 6.3.2.8): SACE_RS28035 (WP_009943140.1, 490 aa)
- MurD, UDP-N-acetylmuramoylalanine-D-glutamate ligase (COG0771; EC 6.3.2.9): SACE_RS28050 (WP_009943138.1, 479 aa)
- MurE, UDP-N-acetylmuramyl tripeptide synthase (COG0769; EC 6.3.2.13): SACE_RS17335 (WP_009942118.1, 447 aa), SACE_RS28065 (WP_011874865.1, 522 aa)
- MurF, UDP-N-acetylmuramyl pentapeptide synthase (COG0770; EC 6.3.2.10): SACE_RS28060 (WP_009943135.1, 487 aa)
- Rfe, UDP-N-acetylmuramyl pentapeptide phosphotransferase/UDP-N-acetylglucosamine-1-phosphate transferase (COG0472; EC 2.7.8.13): SACE_RS28055 (WP_009943137.1, 360 aa), SACE_RS30205 (WP_009948469.1, 394 aa)
- MurG, UDP-N-acetylglucosamine:LPS N-acetylglucosamine transferase (COG0707; EC 2.4.1.227): SACE_RS20955 (WP_009942901.1, 806 aa), SACE_RS28040 (WP_037302709.1, 363 aa)
- MurI, Glutamate racemase (COG0796; EC 5.1.1.3): SACE_RS05895 (WP_009945462.1, 271 aa)
- DdlA, D-alanine-D-alanine ligase (COG1181; EC 6.3.2.4): SACE_RS29415 (WP_009947516.1, 362 aa), SACE_RS35665 (WP_011875341.1, 315 aa)
- Alr, Alanine racemase (COG0787; EC 5.1.1.1): SACE_RS32555 (WP_011875150.1, 378 aa)
